Organism: Labedella endophytica. Proteins placed by automatic annotation (unreviewed entries).

Sub-pathway: L-cysteine from L-homocysteine and L-serine
Step 1 of 2: cystathionine beta-synthase (EC 4.2.1.22). Genes: ELQ94_08175 (A0A3S0XBG1)
  L-homocysteine + L-serine = L,L-cystathionine + H2O [RHEA:10112]

Pathway: L-cysteine biosynthesis (amino-acid biosynthesis) in Labedella endophytica.
